Organism: Senegalimassilia faecalis. Proteins placed by automatic annotation (unreviewed entries).

Sub-pathway: acetyl-CoA from acetate
Step 1 of 2: acetate kinase (EC 2.7.2.1). Genes: ackA (ET524_00890, A0A4V1QTP8)
  acetate + ATP = acetyl phosphate + ADP [RHEA:11352]

Pathway: acetyl-CoA biosynthesis (metabolic intermediate biosynthesis) in Senegalimassilia faecalis.
